A KEGG organism pathway
Organism: Oncorhynchus masou masou (cherry salmon) (Eukaryotes > Animals > Fishes > other Teleostei)
Genes are placed on KEGG's reference pathway by orthology. The organism may not use every step.

Reaction sequence 1:
Step 1: Tetrahydrofolate <=> 5,10-Methylenetetrahydrofolate. 5,10-Methylenetetrahydrofolate + Glycine + H2O <=> Tetrahydrofolate + L-Serine (R00945, EC 2.1.2.1). Catalysed by glycine hydroxymethyltransferase: 135530885, shmt1 (135538765), shmt2 (135540386).
Step 2: 5,10-Methylenetetrahydrofolate <=> 5,10-Methenyltetrahydrofolate. 5,10-Methylenetetrahydrofolate + NADP+ <=> 5,10-Methenyltetrahydrofolate + NADPH (R01220, EC 1.5.1.5). Catalysed by methylenetetrahydrofolate dehydrogenase (NADP+) / methenyltetrahydrofolate cyclohydrolase / formyltetrahydrofolate synthetase: 135508277. Alternatively: 5,10-Methylenetetrahydrofolate + NAD+ <=> 5,10-Methenyltetrahydrofolate + NADH (R01218, EC 1.5.1.15). Catalysed by methylenetetrahydrofolate dehydrogenase(NAD+) / 5,10-methenyltetrahydrofolate cyclohydrolase: mthfd2l (135513475), mthfd2 (135514058), 135541997.
Step 3: 5,10-Methenyltetrahydrofolate <=> 10-Formyltetrahydrofolate. 5,10-Methenyltetrahydrofolate + H2O <=> 10-Formyltetrahydrofolate + H+ (R01655, EC 3.5.4.9). Catalysed by methylenetetrahydrofolate dehydrogenase (NADP+) / methenyltetrahydrofolate cyclohydrolase / formyltetrahydrofolate synthetase: 135508277; methylenetetrahydrofolate dehydrogenase(NAD+) / 5,10-methenyltetrahydrofolate cyclohydrolase: mthfd2l, mthfd2, 135541997.
Step 4: 10-Formyltetrahydrofolate <=> Tetrahydrofolate. Tetrahydrofolate + Formate + ATP <=> ADP + Orthophosphate + 10-Formyltetrahydrofolate (R00943, EC 6.3.4.3). Catalysed by methylenetetrahydrofolate dehydrogenase (NADP+) / methenyltetrahydrofolate cyclohydrolase / formyltetrahydrofolate synthetase: 135508277; monofunctional C1-tetrahydrofolate synthase, mitochondrial: mthfd1l (135557739).

Reaction sequence 2:
Step 1: L-Methionine => S-Adenosyl-L-methionine. Orthophosphate + Diphosphate + S-Adenosyl-L-methionine <=> ATP + L-Methionine + H2O (R00177, EC 2.5.1.6). Catalysed by S-adenosylmethionine synthetase: 135504989, 135511189, 135512190, 135514051, 135517880, 135542048, mat2aa (135544368), mat2al (135548227), mat2b (135551025).
Step 2: S-Adenosyl-L-methionine => S-Adenosyl-L-homocysteine. S-Adenosyl-L-methionine + DNA cytosine <=> S-Adenosyl-L-homocysteine + 5-Methylcytosine in DNA (R04858, EC 2.1.1.37). Catalysed by DNA (cytosine-5)-methyltransferase 1: dnmt1 (135554155), 135555600; DNA (cytosine-5)-methyltransferase 3: 135506265, 135507908, 135525585.
Step 3: S-Adenosyl-L-homocysteine => L-Homocysteine. S-Adenosyl-L-homocysteine + H2O <=> Adenosine + L-Homocysteine (R00192, EC 3.13.2.1). Catalysed by adenosylhomocysteinase: 135503897, 135509254, 135514781, 135516003, 135525266, 135527733, 135536660, 135540015, 135541967, 135542372.
Step 4: L-Serine + L-Homocysteine => L-Cystathionine. L-Serine + L-Homocysteine <=> L-Cystathionine + H2O (R01290, EC 4.2.1.22). Catalysed by cystathionine beta-synthase: 135519062, cbsa (135530374), 135547384.

Reaction sequence 3:
Step 1: Choline => Betaine aldehyde. Choline + Acceptor <=> Betaine aldehyde + Reduced acceptor (R01025, EC 1.1.99.1). Catalysed by choline dehydrogenase: chdh (135504590).
Step 2: Betaine aldehyde => Betaine. Betaine aldehyde + NAD+ + H2O <=> Betaine + NADH + 2 H+ (R02565, EC 1.2.1.8). Catalysed by aldehyde dehydrogenase family 7 member A1: aldh7a1 (135518336). Alternatively: Betaine aldehyde + NADP+ + H2O <=> Betaine + NADPH + 2 H+ (R02566, EC 1.2.1.8). Catalysed by aldehyde dehydrogenase family 7 member A1: aldh7a1.

Reaction sequence 4:
Step 1: Betaine => N,N-Dimethylglycine. Betaine + L-Homocysteine <=> N,N-Dimethylglycine + L-Methionine (R02821, EC 2.1.1.5). Catalysed by betaine-homocysteine S-methyltransferase: 135518098, 135544626.
Step 2: N,N-Dimethylglycine => Sarcosine. N,N-Dimethylglycine + Tetrahydrofolate + Electron-transferring flavoprotein <=> Sarcosine + 5,10-Methylenetetrahydrofolate + Reduced electron-transferring flavoprotein (R01565, EC 1.5.8.4). Catalysed by dimethylglycine dehydrogenase: 135518097.
Step 3: Sarcosine => Glycine. Sarcosine + Tetrahydrofolate + Electron-transferring flavoprotein <=> Glycine + 5,10-Methylenetetrahydrofolate + Reduced electron-transferring flavoprotein (R00611, EC 1.5.8.3). Catalysed by sarcosine dehydrogenase: sardh (135517617).

Further reactions:
  L-Cystathionine => L-Cysteine. L-Cystathionine + H2O <=> L-Cysteine + Ammonia + 2-Oxobutanoate (R01001, EC 4.4.1.1). Catalysed by cystathionine gamma-lyase: 135512683, 135524616.
  5-Methyltetrahydrofolate <=> Tetrahydrofolate. 5-Methyltetrahydrofolate + L-Homocysteine <=> Tetrahydrofolate + L-Methionine (R00946, EC 2.1.1.13). Catalysed by 5-methyltetrahydrofolate--homocysteine methyltransferase: mtr (135511788), 135513350.
  Tetrahydrofolate <=> 5,10-Methylenetetrahydrofolate. [Protein]-S8-aminomethyldihydrolipoyllysine + Tetrahydrofolate <=> Dihydrolipoylprotein + 5,10-Methylenetetrahydrofolate + Ammonia (R04125, EC 2.1.2.10). Catalysed by glycine cleavage system T protein (aminomethyltransferase): amt (135528061).
  5,10-Methylenetetrahydrofolate => 5-Methyltetrahydrofolate. 5-Methyltetrahydrofolate + NADP+ <=> 5,10-Methylenetetrahydrofolate + NADPH + H+ (R01224, EC 1.5.1.53). Catalysed by methylenetetrahydrofolate reductase (NADPH): 135504442, 135527384.
  5,10-Methylenetetrahydrofolate <=> Dihydrofolate. dUMP + 5,10-Methylenetetrahydrofolate <=> Dihydrofolate + dTMP (R02101, EC 2.1.1.45). Catalysed by thymidylate synthase: tyms (135517478).
  Dihydrofolate <=> Tetrahydrofolate. Tetrahydrofolate + NAD+ <=> Dihydrofolate + NADH + H+ (R00936, EC 1.5.1.3). Catalysed by dihydrofolate reductase: dhfr (135513753), zgc:153031 (135525251).
  Dihydrofolate <=> Tetrahydrofolate. Tetrahydrofolate + NADP+ <=> Dihydrofolate + NADPH + H+ (R00939, EC 1.5.1.3). Catalysed by dihydrofolate reductase: dhfr, zgc:153031.
  5,10-Methenyltetrahydrofolate => Folinic acid. Folinic acid <=> 5,10-Methenyltetrahydrofolate + H2O (R02300, EC 2.1.2.10). Catalysed by glycine cleavage system T protein (aminomethyltransferase): amt.
  Folinic acid => 5,10-Methenyltetrahydrofolate. ATP + Folinic acid + H+ <=> ADP + Orthophosphate + 5,10-Methenyltetrahydrofolate (R02301, EC 6.3.3.2). Catalysed by 5-formyltetrahydrofolate cyclo-ligase: mthfs (135555411).
  5,10-Methenyltetrahydrofolate <=> 5-Formiminotetrahydrofolate. 5-Formiminotetrahydrofolate + H+ <=> 5,10-Methenyltetrahydrofolate + Ammonia (R02302, EC 4.3.1.4). Catalysed by glutamate formiminotransferase / formiminotetrahydrofolate cyclodeaminase: 135542512, 135543565.
  5-Formiminotetrahydrofolate <=> Tetrahydrofolate. 5-Formiminotetrahydrofolate + L-Glutamate <=> Tetrahydrofolate + N-Formimino-L-glutamate (R02287, EC 2.1.2.5). Catalysed by glutamate formiminotransferase / formiminotetrahydrofolate cyclodeaminase: 135542512, 135543565.
  5,10-Methenyltetrahydrofolate => Tetrahydrofolate. 5'-Phosphoribosylglycinamide + 5,10-Methenyltetrahydrofolate + H2O <=> 5'-Phosphoribosyl-N-formylglycinamide + Tetrahydrofolate (R04326, EC 2.1.2.2). Catalysed by phosphoribosylamine--glycine ligase / phosphoribosylglycinamide formyltransferase / phosphoribosylformylglycinamidine cyclo-ligase: gart (135542444).
  Folinic acid => Tetrahydrofolate. Folinic acid + L-Glutamate <=> Tetrahydrofolate + N-Formyl-L-glutamate (R03189, EC 2.1.2.5). Catalysed by glutamate formiminotransferase / formiminotetrahydrofolate cyclodeaminase: 135542512, 135543565.
  10-Formyltetrahydrofolate => Tetrahydrofolate. 10-Formyltetrahydrofolate + NADP+ + H2O <=> Tetrahydrofolate + CO2 + NADPH + H+ (R00941, EC 1.5.1.6). Catalysed by formyltetrahydrofolate dehydrogenase: 135514843, 135515953, 135541412.
  10-Formyltetrahydrofolate <=> Tetrahydrofolate. 10-Formyltetrahydrofolate + 5'-Phosphoribosylglycinamide <=> Tetrahydrofolate + 5'-Phosphoribosyl-N-formylglycinamide (R04325, EC 2.1.2.2). Catalysed by phosphoribosylamine--glycine ligase / phosphoribosylglycinamide formyltransferase / phosphoribosylformylglycinamidine cyclo-ligase: gart.
  10-Formyltetrahydrofolate <=> Tetrahydrofolate. 10-Formyltetrahydrofolate + 1-(5'-Phosphoribosyl)-5-amino-4-imidazolecarboxamide <=> Tetrahydrofolate + 1-(5'-Phosphoribosyl)-5-formamido-4-imidazolecarboxamide (R04560, EC 2.1.2.3). Catalysed by phosphoribosylaminoimidazolecarboxamide formyltransferase / IMP cyclohydrolase: atic (135543257).
  Glycine + S-Adenosyl-L-methionine => Sarcosine + S-Adenosyl-L-homocysteine. S-Adenosyl-L-methionine + Glycine <=> S-Adenosyl-L-homocysteine + Sarcosine (R00367, EC 2.1.1.20). Catalysed by glycine N-methyltransferase: gnmt (135506116).
  L-Homocysteine => L-Methionine. S-Methyl-L-methionine + L-Homocysteine <=> 2 L-Methionine (R11063, EC 2.1.1.10). Catalysed by homocysteine S-methyltransferase: 135524850.
  Folate => Tetrahydrofolate. Tetrahydrofolate + 2 NAD+ <=> Folate + 2 NADH + 2 H+ (R00937, EC 1.5.1.3). Catalysed by dihydrofolate reductase: dhfr, zgc:153031.
  Folate => Tetrahydrofolate. Tetrahydrofolate + 2 NADP+ <=> Folate + 2 NADPH + 2 H+ (R00940, EC 1.5.1.3). Catalysed by dihydrofolate reductase: dhfr, zgc:153031.
  Folate <=> Dihydrofolate. Dihydrofolate + NAD+ <=> Folate + NADH + H+ (R02235, EC 1.5.1.3). Catalysed by dihydrofolate reductase: dhfr, zgc:153031.
  Folate <=> Dihydrofolate. Dihydrofolate + NADP+ <=> Folate + NADPH + H+ (R02236, EC 1.5.1.3). Catalysed by dihydrofolate reductase: dhfr, zgc:153031.

Other genes on the map:
  gldc (135514282): (RefSeq) glycine dehydrogenase (decarboxylating), mitochondrial [K00281; EC 1.4.4.2]
  135537822: glycine dehydrogenase (decarboxylating), mitochondrial-like [K00281; EC 1.4.4.2]
  135509563: dihydrolipoyl dehydrogenase, mitochondrial-like [K00382; EC 1.8.1.4]
  135556610: dihydrolipoyl dehydrogenase, mitochondrial-like [K00382; EC 1.8.1.4]

The pathway described above: One carbon pool by folate - Oncorhynchus masou masou (cherry salmon)
KEGG pathway omm00670
Class: Metabolism > Metabolism of cofactors and vitamins

Modules complete in this genome:
  Methionine degradation (M00035)
  C1-unit interconversion, eukaryotes (M00141)
  Cysteine biosynthesis, homocysteine + serine => cysteine (M00338)
  Betaine biosynthesis, choline => betaine (M00555)
  Glycine cleavage system (M00621)
  Betaine metabolism, animals, betaine => glycine (M00974)
